Protein translocation > nucleus > nucleocytoplasmic transport > cargo receptor activities > export karyopherin (XPO7)
Gossypium hirsutum, MapMan bin assignment (PLAZA 5.0)

Identifier: 23.5.1.2.14
Parent bin: Protein translocation > nucleus > nucleocytoplasmic transport > cargo receptor activities

Genes assigned to this bin (2):
- Gohir.A10G192300
- Gohir.D10G200200
